Pentose and glucuronate interconversions - Caldibacillus thermoamylovorans
KEGG pathway bthv00040
Organism: Caldibacillus thermoamylovorans (Prokaryotes > Bacteria > Bacilli > Caldibacillus)
Projected from a reference pathway through KEGG orthologs, so not all of it need apply to this organism.
Class: Metabolism > Carbohydrate metabolism

Reactions:
- UDP-glucose <=> UDP-glucuronate. UDP-glucose + H2O + 2 NAD+ <=> UDP-glucuronate + 2 NADH + 2 H+ (R00286, EC 1.1.1.22). Catalysed by UDPglucose 6-dehydrogenase: CQJ30_17545.
- Xylitol <=> D-Xylulose. Xylitol + NAD+ <=> D-Xylulose + NADH + H+ (R01896, EC 1.1.1.14). Catalysed by L-iditol 2-dehydrogenase: CQJ30_17440.
- D-Xylulose <=> D-Xylulose 5-phosphate. ATP + D-Xylulose <=> ADP + D-Xylulose 5-phosphate (R01639, EC 2.7.1.17). Catalysed by xylulokinase: CQJ30_17435, xylB (CQJ30_02855).
- D-Glucose 1-phosphate => UDP-glucose. UTP + D-Glucose 1-phosphate <=> Diphosphate + UDP-glucose (R00289, EC 2.7.7.9). Catalysed by UTP--glucose-1-phosphate uridylyltransferase: galU (CQJ30_17630), galU (CQJ30_17860).
- L-Xylulose <=> L-Xylulose 1-phosphate. ATP + L-Xylulose <=> ADP + L-Xylulose 1-phosphate (R01902, EC 2.7.1.5). Catalysed by rhamnulokinase: rhaB (CQJ30_13880).
- L-Xylulose 1-phosphate <=> Glycerone phosphate + Glycolaldehyde (R01785, EC 4.1.2.19). Catalysed by rhamnulose-1-phosphate aldolase: rhaD (CQJ30_13870).
- D-Xylose => D-Xylonolactone. D-Xylose + NAD+ <=> D-Xylonolactone + NADH + H+ (R01429, EC 1.1.1.121, 1.1.1.175). Catalysed by D-xylose 1-dehydrogenase (NADP+, D-xylono-1,5-lactone-forming): CQJ30_02905.
- 2,5-Dioxopentanoate => 2-Oxoglutarate. 2,5-Dioxopentanoate + NAD+ + H2O <=> 2-Oxoglutarate + NADH + H+ (R11768, EC 1.2.1.-). Catalysed by alpha-ketoglutaric semialdehyde dehydrogenase: CQJ30_14360.
- D-Xylose => D-Xylonolactone. D-Xylose + NADP+ <=> D-Xylonolactone + NADPH + H+ (R01430, EC 1.1.1.179). Catalysed by D-xylose 1-dehydrogenase (NADP+, D-xylono-1,5-lactone-forming): CQJ30_02905.
- D-Xylose <=> D-Xylulose (R01432, EC 5.3.1.5). Catalysed by xylose isomerase: xylA (CQJ30_02850).
- D-Ribulose 5-phosphate <=> D-Xylulose 5-phosphate (R01529, EC 5.1.3.1). Catalysed by ribulose-phosphate 3-epimerase: CQJ30_08030.
- D-Ribulose <=> D-Ribulose 5-phosphate. ATP + D-Ribulose <=> ADP + D-Ribulose 5-phosphate (R01526, EC 2.7.1.16). Catalysed by L-ribulokinase: CQJ30_02785.
- L-Arabinose <=> L-Ribulose (R01761, EC 5.3.1.4). Catalysed by L-arabinose isomerase: CQJ30_02795.
- L-Ribulose <=> L-Ribulose 5-phosphate. ATP + L-Ribulose <=> ADP + L-Ribulose 5-phosphate (R02439, EC 2.7.1.16). Catalysed by L-ribulokinase: CQJ30_02785.
- L-Ribulose 5-phosphate <=> D-Xylulose 5-phosphate (R05850, EC 5.1.3.4). Catalysed by L-ribulose-5-phosphate 4-epimerase: araD (CQJ30_02790).
